HIF-1 signaling pathway - Lipotes vexillifer (Yangtze River dolphin)
KEGG pathway lve04066
Organism: Lipotes vexillifer (Yangtze River dolphin) (Eukaryotes > Animals > Mammals > Artiodactyla)
Derived from the reference map by orthology, which does not show that the pathway is active here.
Class: Environmental Information Processing > Signal transduction

Hypoxia-inducible factor 1 (HIF-1) is a transcription factor that functions as a master regulator of oxygen homeostasis. It consists of two subunits: an inducibly-expressed HIF-1alpha subunit and a constitutively-expressed HIF-1beta subunit. Under normoxia, HIF-1 alpha undergoes hydroxylation at specific prolyl residues which leads to an immediate ubiquitination and subsequent proteasomal degradation of the subunit. In contrast, under hypoxia, HIF-1 alpha subunit becomes stable and interacts with coactivators such as p300/CBP to modulate its transcriptional activity. Eventually, HIF-1 acts as a master regulator of numerous hypoxia-inducible genes under hypoxic conditions. The target genes of HIF-1 encode proteins that increase O2 delivery and mediate adaptive responses to O2 deprivation. Despite its name, HIF-1 is induced not only in response to reduced oxygen availability but also by other stimulants, such as nitric oxide, or various growth factors.

## Interactions and regulation (reference wiring, genes placed by orthology)
* Key: -> activation, -| inhibition, => induced expression, =| repressed expression, --- binding, -+- dissociation, ..> indirect effect, -/- lost interaction, ... state change.
* IL6 -> IL6R
* IL6R -> STAT3 (indirect effect)
* STAT3 => HIF1A
* IFNG -> IFNGR1/IFNGR2
* IFNGR1/IFNGR2 -> RELA/NFKB1 (indirect effect)
* RELA/NFKB1 => HIF1A
* INS/EGF/IGF1 -> INSR group (INSR, EGFR, IGF1R, ERBB2)
* INSR group -> MAP2K1/MAP2K2; PIK3CA group (PIK3CA, PIK3CB, PIK3CD, PIK3R1, PIK3R3, PIK3R2) (indirect effect)
* MAP2K1/MAP2K2 -> MAPK1/MAPK3
* MAPK1/MAPK3 -> MKNK2/MKNK1
* MAPK1/MAPK3 -| EIF4EBP1
* MKNK2/MKNK1 -> EIF4E2/EIF4E/EIF4E1B
* EIF4EBP1 -| EIF4E2/EIF4E/EIF4E1B
* PIK3CA group -> AKT3/AKT1/AKT2
* AKT3/AKT1/AKT2 -> MTOR (indirect effect)
* MTOR -> RPS6KB2/RPS6KB1
* MTOR -| EIF4EBP1
* RPS6KB2/RPS6KB1 -> RPS6
* Lipopolysaccharide -> TLR4
* TLR4 -> RELA/NFKB1 (indirect effect)
* the complex of VHL + RBX1 + ELOB/103068411 [ELOB]/103069889 [ELOB] + ELOC -| HIF1A (ubiquitination)
* Nitric oxide -| EGLN2/EGLN1/EGLN3
* EGLN2/EGLN1/EGLN3 -> HIF1A
* Oxygen -> EGLN2/EGLN1/EGLN3
* Fe2+ -> EGLN2/EGLN1/EGLN3
* the complex of ARNT + CREBBP/EP300 + HIF1A => TIMP1; LTBR; EPO; 103090671 [TF]; TFRC; VEGFA; FLT1; EGF; SERPINE1; ANGPT1/ANGPT2/ANGPT4; TEK; EDN1; NOS2; NOS3; HMOX1; NPPA; SLC2A1; PDK1; HK3 group (HK3, HK2, HK1, HKDC1); PFKP/PFKL/PFKM; GAPDH/103078790 [GAPDH]; ALDOA/ALDOC/ALDOB; PGK1; PFKFB3; LDHA/LDHC/LDHB; BCL2; CDKN1A/CDKN1B; ENO1/ENO2/ENO3
* Ascorbate -> EGLN2/EGLN1/EGLN3
* 2-Oxoglutarate -> EGLN2/EGLN1/EGLN3
* CYBB -> Superoxide
* Superoxide -> PLCG1/PLCG2
* PLCG1/PLCG2 -> Diacylglycerol; D-myo-Inositol 1,4,5-trisphosphate
* Diacylglycerol -> PRKCA/PRKCB/PRKCG
* PRKCA/PRKCB/PRKCG -> MTOR
* PRKCA/PRKCB/PRKCG -| EGLN2/EGLN1/EGLN3
* Calcium cation -> CAMK2G group (CAMK2G, CAMK2B, CAMK2A, CAMK2D)
* CAMK2G group -> CREBBP/EP300
* PDK1 -| PDHA1/PDHB (phosphorylation)

## Genes
* LDHA (103068567): LOW QUALITY PROTEIN: L-lactate dehydrogenase A chain [K00016; EC 1.1.1.27]
* LDHC (103068840): L-lactate dehydrogenase C chain [K00016; EC 1.1.1.27]
* LDHB (103075236): L-lactate dehydrogenase B chain [K00016; EC 1.1.1.27]
* GAPDH (103073003): glyceraldehyde-3-phosphate dehydrogenase [K00134; EC 1.2.1.12]
* 103078790: glyceraldehyde-3-phosphate dehydrogenase-like [K00134; EC 1.2.1.12]
* PDHA1 (103089751): pyruvate dehydrogenase E1 component subunit alpha, somatic form, mitochondrial [K00161; EC 1.2.4.1]
* PDHB (103085112): pyruvate dehydrogenase E1 component subunit beta, mitochondrial isoform X1 [K00162; EC 1.2.4.1]
* HMOX1 (103077914): heme oxygenase 1 [K00510; EC 1.14.14.18]
* HK3 (103077114): hexokinase-3 [K00844; EC 2.7.1.1]
* HK2 (103078924): hexokinase-2 isoform X1 [K00844; EC 2.7.1.1]
* HK1 (103085238): hexokinase-1 [K00844; EC 2.7.1.1]
* HKDC1 (103085507): putative hexokinase HKDC1 [K00844; EC 2.7.1.1]
* PFKP (103070954): 6-phosphofructokinase type C [K00850; EC 2.7.1.11]
* PFKL (103081400): 6-phosphofructokinase, liver type [K00850; EC 2.7.1.11]
* PFKM (103082377): 6-phosphofructokinase, muscle type isoform X1 [K00850; EC 2.7.1.11]
* PIK3CA (103085303): phosphatidylinositol 4,5-bisphosphate 3-kinase catalytic subunit alpha isoform [K00922; EC 2.7.1.153]
* PIK3CB (103088756): phosphatidylinositol 4,5-bisphosphate 3-kinase catalytic subunit beta isoform [K00922; EC 2.7.1.153]
* PIK3CD (103089257): LOW QUALITY PROTEIN: phosphatidylinositol 4,5-bisphosphate 3-kinase catalytic subunit delta isoform [K00922; EC 2.7.1.153]
* PGK1 (103071243): phosphoglycerate kinase 1 [K00927; EC 2.7.2.3]
* PFKFB3 (103089397): 6-phosphofructo-2-kinase/fructose-2, 6-bisphosphatase 3 isoform X1 [K01103; EC 2.7.1.105, 3.1.3.46]
* PLCG1 (103068930): 1-phosphatidylinositol 4,5-bisphosphate phosphodiesterase gamma-1 isoform X1 [K01116; EC 3.1.4.11]
* ALDOA (103073389): fructose-bisphosphate aldolase A isoform X1 [K01623; EC 4.1.2.13]
* ALDOC (103079576): fructose-bisphosphate aldolase C [K01623; EC 4.1.2.13]
* ALDOB (103080126): fructose-bisphosphate aldolase B [K01623; EC 4.1.2.13]
* ENO1 (103082581): alpha-enolase isoform X1 [K01689; EC 4.2.1.11]
* ENO2 (103087527): gamma-enolase isoform X1 [K01689; EC 4.2.1.11]
* ENO3 (103090227): beta-enolase isoform X1 [K01689; EC 4.2.1.11]
* BCL2 (103077294): apoptosis regulator Bcl-2 [K02161]
* NFKB1 (103068644): nuclear factor NF-kappa-B p105 subunit isoform X1 [K02580]
* PIK3R1 (103070370): phosphatidylinositol 3-kinase regulatory subunit alpha isoform X1 [K02649]
* PIK3R3 (103078725): LOW QUALITY PROTEIN: phosphatidylinositol 3-kinase regulatory subunit gamma [K02649]
* PIK3R2 (103083960): phosphatidylinositol 3-kinase regulatory subunit beta [K02649]
* PRKCA (103073028): protein kinase C alpha type isoform X1 [K02677; EC 2.7.11.13]
* RPS6 (103079925): 40S ribosomal protein S6 [K02991]
* LTBR (103074386): tumor necrosis factor receptor superfamily member 3 [K03159]
* EIF4E2 (103085727): eukaryotic translation initiation factor 4E type 2 isoform X1 [K03259]
* EIF4E (103086573): eukaryotic translation initiation factor 4E [K03259]
* EIF4E1B (103089643): eukaryotic translation initiation factor 4E type 1B [K03259]
* RBX1 (103090829): E3 ubiquitin-protein ligase RBX1 [K03868; EC 2.3.2.32]
* CUL2 (103074974): cullin-2 isoform X1 [K03870]
* VHL (103080565): LOW QUALITY PROTEIN: von Hippel-Lindau tumor suppressor, E3 ubiquitin protein ligase [K03871]
* ELOC (103070363): transcription elongation factor B polypeptide 1 [K03872]
* 103068411: transcription elongation factor B polypeptide 2-like [K03873]
* 103069889: uncharacterized protein LOC103069889 [K03873]
* ELOB (103080937): transcription elongation factor B polypeptide 2 [K03873]
* SERPINE1 (103091622): plasminogen activator inhibitor 1 [K03982]
* EGF (103073883): pro-epidermal growth factor isoform X1 [K04357]
* EGFR (103071962): epidermal growth factor receptor isoform X1 [K04361; EC 2.7.10.1]
* MAP2K1 (103082805): dual specificity mitogen-activated protein kinase kinase 1 isoform X1 [K04368; EC 2.7.12.2]
* MAP2K2 (103090769): dual specificity mitogen-activated protein kinase kinase 2 [K04369; EC 2.7.12.2]
* MAPK1 (103070260): mitogen-activated protein kinase 1 isoform X1 [K04371; EC 2.7.11.24]
* MAPK3 (103075543): mitogen-activated protein kinase 3 [K04371; EC 2.7.11.24]
* MKNK2 (103085900): MAP kinase-interacting serine/threonine-protein kinase 2 isoform X1 [K04372; EC 2.7.11.1]
* MKNK1 (103088485): MAP kinase-interacting serine/threonine-protein kinase 1 isoform X1 [K04372; EC 2.7.11.1]
* AKT3 (103068921): RAC-gamma serine/threonine-protein kinase isoform X1 [K04456; EC 2.7.11.1]
* AKT1 (103076365): RAC-alpha serine/threonine-protein kinase isoform X1 [K04456; EC 2.7.11.1]
* AKT2 (103084975): RAC-beta serine/threonine-protein kinase isoform X1 [K04456; EC 2.7.11.1]
* CREBBP (103070724): CREB-binding protein isoform X1 [K04498; EC 2.3.1.48]
* EP300 (103079020): histone acetyltransferase p300 [K04498; EC 2.3.1.48]
* CAMK2G (103072903): calcium/calmodulin-dependent protein kinase type II subunit gamma [K04515; EC 2.7.11.17]
* CAMK2B (103075213): calcium/calmodulin-dependent protein kinase type II subunit beta isoform X1 [K04515; EC 2.7.11.17]
* CAMK2A (103081366): calcium/calmodulin-dependent protein kinase type II subunit alpha isoform X1 [K04515; EC 2.7.11.17]
* CAMK2D (103088458): LOW QUALITY PROTEIN: calcium/calmodulin-dependent protein kinase type II subunit delta [K04515; EC 2.7.11.17]
* INS (103085742): insulin [K04526]
* INSR (103085622): insulin receptor isoform X1 [K04527; EC 2.7.10.1]
* IFNG (103085542): interferon gamma [K04687]
* RPS6KB2 (103073645): ribosomal protein S6 kinase beta-2 [K04688; EC 2.7.11.1]
* RPS6KB1 (103090358): ribosomal protein S6 kinase beta-1 isoform X1 [K04688; EC 2.7.11.1]
* STAT3 (103086495): signal transducer and activator of transcription 3 [K04692]
* RELA (103087304): transcription factor p65 isoform X1 [K04735]
* IL6R (103078095): interleukin-6 receptor subunit alpha [K05055]
* ERBB2 (103075672): receptor tyrosine-protein kinase erbB-2 [K05083; EC 2.7.10.1]
* IGF1R (103081291): insulin-like growth factor 1 receptor [K05087; EC 2.7.10.1]
* FLT1 (103079754): vascular endothelial growth factor receptor 1 isoform X1 [K05096; EC 2.7.10.1]
* TEK (103068442): angiopoietin-1 receptor isoform X1 [K05121; EC 2.7.10.1]
* IFNGR1 (103082113): LOW QUALITY PROTEIN: interferon gamma receptor 1 [K05132]
* IFNGR2 (103081741): LOW QUALITY PROTEIN: interferon gamma receptor 2 [K05133]
* IL6 (103081545): LOW QUALITY PROTEIN: interleukin-6 [K05405]
* EPO (103071263): erythropoietin [K05437]
* VEGFA (103089095): vascular endothelial growth factor A isoform X1 [K05448]
* IGF1 (103078928): insulin-like growth factor I isoform X1 [K05459]
* ANGPT1 (103072433): angiopoietin-1 isoform X1 [K05465]
* ANGPT2 (103075969): angiopoietin-2 [K05466]
* ANGPT4 (103090694): angiopoietin-4 [K05467]
* PLCG2 (103070997): 1-phosphatidylinositol 4,5-bisphosphate phosphodiesterase gamma-2 isoform X1 [K05859; EC 3.1.4.11]
* TFRC (103086023): transferrin receptor protein 1 isoform X1 [K06503]
* CDKN1B (103070701): cyclin-dependent kinase inhibitor 1B [K06624]
* CDKN1A (103080733): cyclin-dependent kinase inhibitor 1 isoform X1 [K06625]
* MTOR (103083889): serine/threonine-protein kinase mTOR [K07203; EC 2.7.11.1]
* EIF4EBP1 (103074746): eukaryotic translation initiation factor 4E-binding protein 1 [K07205]
* SLC2A1 (103080387): solute carrier family 2, facilitated glucose transporter member 1-like [K07299]
* HIF1A (103073387): hypoxia-inducible factor 1-alpha isoform X1 [K08268]
* EPAS1 (103084980): endothelial PAS domain-containing protein 1 [K09095]
* ARNT (103075373): aryl hydrocarbon receptor nuclear translocator isoform X1 [K09097]
* EGLN2 (103078947): egl nine homolog 2 [K09592; EC 1.14.11.29]
* EGLN1 (103086133): egl nine homolog 1 [K09592; EC 1.14.11.29]
* EGLN3 (103088451): egl nine homolog 3 [K09592; EC 1.14.11.29]
* TLR4 (103074659): toll-like receptor 4 [K10160]
* PDK1 (103078387): [Pyruvate dehydrogenase (acetyl-transferring)] kinase isozyme 1, mitochondrial [K12077; EC 2.7.11.2]
* NPPA (103080153): natriuretic peptides A [K12334]
* NOS2 (103074308): nitric oxide synthase, inducible isoform X1 [K13241; EC 1.14.13.39]
* NOS3 (103087259): nitric oxide synthase, endothelial isoform X1 [K13242; EC 1.14.13.39]
* 103090671: inhibitor of carbonic anhydrase-like isoform X1 [K14736]
* EDN1 (103074734): endothelin-1 [K16366]
* TIMP1 (103090461): metalloproteinase inhibitor 1 [K16451]
* PRKCB (103090549): protein kinase C beta type isoform X1 [K19662; EC 2.7.11.13]
* PRKCG (103086653): protein kinase C gamma type [K19663; EC 2.7.11.13]
* CYBB (103078741): cytochrome b-245 heavy chain-like isoform X1 [K21421; EC 1.-.-.-]
